# Retinol metabolism - Chlorocebus sabaeus (green monkey)
KEGG pathway csab00830
Organism: Chlorocebus sabaeus (green monkey) (Eukaryotes > Animals > Mammals > Primates)
The steps and any description are KEGG's general ones. This genome's genes are matched to them by orthology.
Class: Metabolism > Metabolism of cofactors and vitamins

## Reactions
* beta-Carotene => Retinal. beta-Carotene + Oxygen <=> 2 Retinal (R00032, EC 1.13.11.63). Catalysed by beta-carotene 15,15'-dioxygenase: BCO1 (103233367).
* Retinal => Retinoate. Retinal + NAD+ + H2O <=> Retinoate + NADH + H+ (R02123, EC 1.2.1.36). Catalysed by retinal dehydrogenase: ALDH1A2 (103245564), ALDH1A1 (103219585), ALDH1A3 (103231285).
* Retinoate => all-trans-18-Hydroxyretinoic acid. Retinoate + [Reduced NADPH---hemoprotein reductase] + Oxygen <=> all-trans-18-Hydroxyretinoic acid + [Oxidized NADPH---hemoprotein reductase] + H2O (R08390, EC 1.14.14.1, 1.14.14.-). Catalysed by cytochrome P450 family 1 subfamily A1: CYP1A1 (103245331); cytochrome P450 family 26 subfamily A: CYP26A1 (103216270); cytochrome P450 family 26 subfamily B: CYP26B1 (103220070); cytochrome P450 family 2 subfamily B6: CYP2B6 (103234720); cytochrome P450 family 2 subfamily C8: CYP2C8 (103216303).
* Retinoate => all-trans-5,6-Epoxyretinoic acid. Retinoate + NADPH + H+ + Oxygen <=> all-trans-5,6-Epoxyretinoic acid + NADP+ + H2O (R08391, EC 1.14.14.-). Catalysed by cytochrome P450 family 2 subfamily B6: CYP2B6.
* Retinoate => all-trans-4-Hydroxyretinoic acid. Retinoate + [Reduced NADPH---hemoprotein reductase] + Oxygen <=> all-trans-4-Hydroxyretinoic acid + [Oxidized NADPH---hemoprotein reductase] + H2O (R08392, EC 1.14.14.1, 1.14.14.-). Catalysed by cytochrome P450 family 1 subfamily A1: CYP1A1; cytochrome P450 family 1 subfamily A2: CYP1A2 (103245329); cytochrome P450 family 26 subfamily A: CYP26A1; cytochrome P450 family 26 subfamily B: CYP26B1; cytochrome P450 family 2 subfamily B6: CYP2B6; cytochrome P450 family 2 subfamily C8: CYP2C8.
* Retinal => Retinoate. Retinal + Oxygen + H2O <=> Retinoate + Hydrogen peroxide (R02125, EC 1.2.3.1). Catalysed by aldehyde oxidase: 103217611, 103217617, 103217619.
* 11-cis-Retinal <=> 11-cis-Retinol. 11-cis-Retinol + NAD+ <=> 11-cis-Retinal + NADH + H+ (R03048, EC 1.1.1.315, 1.1.1.-). Catalysed by 11-cis-retinol dehydrogenase / 3alpha-hydroxysteroid dehydrogenase: RDH5 (103238482); retinol dehydrogenase 10: RDH10 (103236970).
* 11-cis-Retinol => 11-cis-Retinyl palmitate. Palmitoyl-CoA + 11-cis-Retinol <=> CoA + 11-cis-Retinyl palmitate (R08381, EC 2.3.1.76). Catalysed by diacylglycerol O-acyltransferase 1: DGAT1 (103237618).
* 11-cis-Retinol => 11-cis-Retinyl palmitate. Palmitoylphosphatidylcholine + 11-cis-Retinol <=> 11-cis-Retinyl palmitate + 2-Acyl-sn-glycero-3-phosphocholine (R08389, EC 2.3.1.135). Catalysed by phosphatidylcholine-retinol O-acyltransferase: LRAT (103236423).
* 11-cis-Retinal <=> 11-cis-Retinol. 11-cis-Retinol + NADP+ <=> 11-cis-Retinal + NADPH + H+ (R08380, EC 1.1.1.-). Catalysed by retinol dehydrogenase 10: RDH10; retinol dehydrogenase 11: RDH11 (103229214).
* 9-cis-Retinol <=> 9-cis-Retinal. 9-cis-Retinol + NAD+ <=> 9-cis-Retinal + NADH + H+ (R08382, EC 1.1.1.315). Catalysed by 11-cis-retinol dehydrogenase / 3alpha-hydroxysteroid dehydrogenase: RDH5.
* 9-cis-Retinal => 9-cis-Retinoic acid. 9-cis-Retinal + Oxygen + H2O <=> 9-cis-Retinoic acid + Hydrogen peroxide (R08384, EC 1.2.3.1). Catalysed by aldehyde oxidase: 103217611, 103217617, 103217619.
* 9-cis-Retinal => 9-cis-Retinoic acid. 9-cis-Retinal + NAD+ + H2O <=> 9-cis-Retinoic acid + NADH + H+ (R08385, EC 1.2.1.36). Catalysed by retinal dehydrogenase: ALDH1A2, ALDH1A1, ALDH1A3.
* 9-cis-Retinol <=> 9-cis-Retinal. 9-cis-Retinol + NADP+ <=> 9-cis-Retinal + NADPH + H+ (R08383, EC 1.1.1.-). Catalysed by dehydrogenase/reductase SDR family member 4: 103231490, DHRS4L2 (103228700); retinol dehydrogenase 11: RDH11; retinol dehydrogenase 12: RDH12 (103229215).
* Retinol <=> Retinal. Retinol + NAD+ <=> Retinal + NADH + H+ (R02124, EC 1.1.1.1, 1.1.1.105). Catalysed by S-(hydroxymethyl)glutathione dehydrogenase / alcohol dehydrogenase: ADH5 (103236693); retinol dehydrogenase / 3alpha-hydroxysteroid dehydrogenase: DHRS9 (103217264); retinol dehydrogenase 16: RDH16 (103238546); 17beta-estradiol 17-dehydrogenase / all-trans-retinol dehydrogenase (NAD+) / 3alpha(17beta)-hydroxysteroid dehydrogenase (NAD+): HSD17B6 (103238543); alcohol dehydrogenase 1/7: 103236010, 103236013, ADH7 (103236022); alcohol dehydrogenase 6: ADH6 (103236016); alcohol dehydrogenase 4: ADH4 (103236019); all-trans-retinol dehydrogenase (NAD+): SDR16C5 (103236829).
* Retinol => Retinyl ester. Acyl-CoA + Retinol <=> CoA + Retinyl ester (R02366, EC 2.3.1.76). Catalysed by diacylglycerol O-acyltransferase 1: DGAT1; diacylglycerol O-acyltransferase 2-like protein 4: AWAT2 (103232124).
* Retinyl ester => Retinol. Retinyl palmitate + H2O <=> Retinol + Hexadecanoic acid (R02368, EC 3.1.1.-). Catalysed by patatin-like phospholipase domain-containing protein 4: PNPLA4 (103231567).
* Retinol <=> Retinyl palmitate. Palmitoyl-CoA + Retinol <=> CoA + Retinyl palmitate (R02367, EC 2.3.1.76). Catalysed by diacylglycerol O-acyltransferase 1: DGAT1; diacylglycerol O-acyltransferase 2-like protein 4: AWAT2.
* Retinol <=> Retinal. Retinol + NADP+ <=> Retinal + NADPH + H+ (R08379, EC 1.1.1.300, 1.1.1.-). Catalysed by short-chain dehydrogenase/reductase 3: DHRS3 (103225584); dehydrogenase/reductase SDR family member 4: 103231490, DHRS4L2; retinol dehydrogenase 8: RDH8 (103233880); retinol dehydrogenase 10: RDH10; retinol dehydrogenase 11: RDH11; retinol dehydrogenase 12: RDH12; retinol dehydrogenase 13: RDH13 (103235287).
* Retinol => Retinyl ester. Phosphatidylcholine + Retinol <=> 2-Acyl-sn-glycero-3-phosphocholine + Retinyl ester (R08387, EC 2.3.1.135). Catalysed by phosphatidylcholine-retinol O-acyltransferase: LRAT.
* Retinyl ester => 11-cis-Retinol. Retinyl ester + H2O <=> 11-cis-Retinol + Fatty acid (R08388, EC 3.1.1.64). Catalysed by retinoid isomerohydrolase / lutein isomerase: RPE65 (103224643).
